# IGFBP5
Organism: Homo sapiens
Evidence: text mining, prediction, high-throughput screens or automatic expansion of pathway diagrams; not curated as such by hand
Identifier: P24593
Protein name: Insulin-like growth factor-binding protein 5

Text-mined or predicted regulation:
AR (Androgen receptor) regulates transcription of IGFBP5 [ARACNe-GTEx, HTRIdb, RegNetwork, TRED, DoRothEA confidence D; PMID 20610535]
CEBPB (CCAAT/enhancer-binding protein beta) induces transcription of IGFBP5 [ExTRI; PMID 20583135]
CEBPG (CCAAT/enhancer-binding protein gamma) induces transcription of IGFBP5 [ExTRI; PMID 20583135]
EGR2 (E3 SUMO-protein ligase EGR2) induces transcription of IGFBP5 [ExTRI; PMID 16875803]
GATA4 (Transcription factor GATA-4) induces transcription of IGFBP5 [ExTRI; PMID 20739664]
MYB (Transcriptional activator Myb) induces transcription of IGFBP5 [ExTRI, RegNetwork, TRED, DoRothEA confidence D; PMID 11973331]
MYBL2 (Myb-related protein B) induces transcription of IGFBP5 [ExTRI; PMID 11973331]
MYF5 (Myogenic factor 5) induces transcription of IGFBP5 [GEREDB; PMID 16275751]
MYOD1 (Myoblast determination protein 1) induces transcription of IGFBP5 [GEREDB; PMID 16275751]
NFIC (Nuclear factor 1 C-type) induces transcription of IGFBP5 [ExTRI, GEREDB; PMID 18809517]
SIX5 (Homeobox protein SIX5) induces transcription of IGFBP5 [GEREDB; PMID 11978764]
Transcription factors without a cited paper, each regulates transcription of IGFBP5: CTCF, EGR1, ESR1, FOXA1, FOXP1, PRDM14, STAT1, TFAP2C, TP53 [PAZAR, DoRothEA confidence D]; FOS, GATA2 [ENCODE-distal]